# Campylobacter concisus CCONP21I1

Carbohydrate-active enzymes of this genome, by CAZy family (locus or protein name [GenBank protein]).
Taxonomy ID: 199
Lineage: cellular organisms; Bacteria; Pseudomonadati; Campylobacterota; Epsilonproteobacteria; Campylobacterales; Campylobacteraceae; Campylobacter
Glycoside Hydrolases (GH) in 6 proteins; GlycosylTransferases (GT) in 34 proteins; Polysaccharide Lyases (PL) in 1 proteins; Carbohydrate Esterases (CE) in 1 proteins; Carbohydrate-Binding Modules (CBM) in 1 proteins

GH3
  MTT33_05630 [YDA58629.1]
GH23
  MTT33_03330 [YDA59983.1]
GH23+CBM50+CBM50
  MTT33_03245 [YDA59968.1]
GH24
  MTT33_01100 [YDA59577.1]
GHnc
  MTT33_03250 [YDA59969.1]
  MTT33_05440 (MltG) [YDA58593.1]
GT2
  MTT33_07895 [YDA59042.1]
  MTT33_00755 [YDA59514.1]
  MTT33_07860 [YDA59035.1]
  MTT33_02310 [YDA59795.1]
  MTT33_07685 [YDA59002.1]
  MTT33_00750 [YDA59513.1]
GT4
  MTT33_07680 [YDA59001.1]
  MTT33_07890 [YDA59041.1]
  MTT33_07670 [YDA58999.1]
  MTT33_02415 [YDA59815.1]
  MTT33_07675 [YDA59000.1]
  MTT33_07870 [YDA59037.1]
  MTT33_00760 [YDA59515.1]
  MTT33_02480 [YDA59827.1]
  MTT33_07660 (PglA) [YDA58997.1]
  MTT33_02470 [YDA59825.1]
  MTT33_02485 [YDA59828.1]
GT9
  MTT33_07850 (WaaC) [YDA59033.1]
  MTT33_07865 (RfaQ) [YDA59036.1]
  MTT33_02420 (WaaF) [YDA59816.1]
GT19
  MTT33_07580 (LpxB) [YDA58981.1]
GT25
  MTT33_07690 [YDA59003.1]
GT28
  MTT33_05215 (MurG) [YDA58551.1]
GT30
  MTT33_04885 (WaaA) [YDA58489.1]
GT51
  MTT33_05265 (PbpC) [YDA58561.1]
  MTT33_06475 [YDA58771.1]
GT66
  MTT33_07665 [YDA58998.1]
  MTT33_07700 [YDA59005.1]
GT119
  MTT33_05220 [YDA58552.1]
  MTT33_07300 [YDA58925.1]
GT121
  MTT33_02475 [YDA59826.1]
GTnc
  MTT33_00725 [YDA59508.1]
  MTT33_00710 [YDA59505.1]
  MTT33_08485 (PseG) [YDA59158.1]
PL1
  MTT33_02330 [YDA59799.1]
CE11
  MTT33_02655 (LpxC) [YDA59861.1]